Glutathione metabolism in Phormidesmis priestleyi ULC007

Class: Sulfur metabolism. Proteins placed by automatic annotation (unreviewed entries).

Member: glutathione gamma-glutamate hydrolase (EC 3.4.19.13); gamma-glutamyltransferase (EC 2.3.2.2). Genes: ggt (C7B65_24315, A0A2T1D4X6)
  an S-substituted glutathione + H2O = an S-substituted L-cysteinylglycine + L-glutamate [RHEA:59468]
  an N-terminal (5-L-glutamyl)-[peptide] + an alpha-amino acid = 5-L-glutamyl amino acid + an N-terminal L-alpha-aminoacyl-[peptide] [RHEA:23904]
  glutathione + H2O = L-cysteinylglycine + L-glutamate [RHEA:28807]
